Organism: Spirodela polyrhiza
Source: MapMan bin assignment (PLAZA 5.0)

Subgroup 1 (6):
Spipo11G0021400, Spipo26G0019000, Spipo32G0012500, Spipo4G0067900, Spipo5G0049300, Spipo8G0027000

Subgroup 2 (1):
Spipo31G0009100

Phosphatidylglycerol lipase (2):
Spipo29G0002700, Spipo3G0026500

MapMan bin: Lipid metabolism > lipid degradation > phospholipase activities > phospholipase A1 activities
Identifier: 5.7.2.1
Parent bin: Lipid metabolism > lipid degradation > phospholipase activities
Child terms with annotated genes: Lipid metabolism > lipid degradation > phospholipase activities > phospholipase A1 activities > phospholipase A1 (PC-PLA1) (6); Lipid metabolism > lipid degradation > phospholipase activities > phospholipase A1 activities > phospholipase A1 (PA-PLA1) (1); Lipid metabolism > lipid degradation > phospholipase activities > phospholipase A1 activities > phosphatidylglycerol lipase (PLIP1) (2)
